L-methionine biosynthesis via de novo pathway in Blautia obeum A2-162

Class: Amino-acid biosynthesis. Proteins placed by automatic annotation (unreviewed entries).

Sub-pathway: L-homoserine from L-aspartate
Step 1 of 3: aspartate kinase (EC 2.7.2.4). Genes: CK5_15820 (D4LQD9), CK5_09820 (D4LXX7)
  L-aspartate + ATP = 4-phospho-L-aspartate + ADP [RHEA:23776]
Step 3 of 3: homoserine dehydrogenase (EC 1.1.1.3). Genes: CK5_15810 (D4LQD8), CK5_07110 (D4LXA5)
  L-homoserine + NADP(+) = L-aspartate 4-semialdehyde + NADPH + H(+) [RHEA:15761]

Sub-pathway: O-acetyl-L-homoserine from L-homoserine
Step 1 of 1: homoserine O-acetyltransferase (EC 2.3.1.31). Genes: metAA (CK5_31040, D4LU68)
  L-homoserine + acetyl-CoA = O-acetyl-L-homoserine + CoA [RHEA:13701]
